EIF5A hypusination in Atractosteus spatula

Class: Protein modification. Proteins placed by automatic annotation (unreviewed entries).

Member: deoxyhypusine monooxygenase (EC 1.14.99.29). Genes: Dohh (GTO95_0014848, A0A8J7NP97)
  [eIF5A protein]-deoxyhypusine + AH2 + O2 = [eIF5A protein]-hypusine + A + H2O [RHEA:14101]
